A KEGG organism pathway
Organism: Aceticella autotrophica (Prokaryotes > Bacteria > Clostridia > Aceticella)
Projected from a reference pathway through KEGG orthologs, so not all of it need apply to this organism.
Only part of this genome's gene assignments is listed here.

Reactions:
* 2,4-Diamino-6-nitrotoluene <=> 2,4-Diamino-6-hydroxylaminotoluene (R08034, EC 1.2.7.4). Catalysed by anaerobic carbon-monoxide dehydrogenase iron sulfur subunit: ACETAC_10655; anaerobic carbon-monoxide dehydrogenase catalytic subunit: cooS (ACETAC_02795), cooS (ACETAC_10650).

This pathway is Nitrotoluene degradation - Aceticella autotrophica.
KEGG pathway aaut00633
Class: Metabolism > Xenobiotics biodegradation and metabolism
